Tricarboxylic acid cycle in Aurantimonas aggregata

Class: Carbohydrate metabolism. Proteins placed by automatic annotation (unreviewed entries).

Sub-pathway: isocitrate from oxaloacetate
Step 1 of 2: citrate synthase (unknown stereospecificity) (EC 2.3.3.16); citrate (Si)-synthase (EC 2.3.3.1). Genes: gltA (GTW51_15650, A0A6L9MK58)
  oxaloacetate + acetyl-CoA + H2O = citrate + CoA + H(+) [RHEA:16845]
Step 2 of 2: aconitate hydratase (EC 4.2.1.3); 2-methylisocitrate dehydratase (EC 4.2.1.99). Genes: acnA (GTW51_12345, A0A6L9MI27)
  citrate = D-threo-isocitrate [RHEA:10336]
  (2S,3R)-3-hydroxybutane-1,2,3-tricarboxylate = 2-methyl-cis-aconitate + H2O [RHEA:17941]

Sub-pathway: succinate from succinyl-CoA (ligase route)
Step 1 of 1: succinate--CoA ligase (ADP-forming) (EC 6.2.1.5); succinate--CoA ligase (GDP-forming) (EC 6.2.1.4). Genes: sucD (GTW51_16690, A0A6L9MLH5)
  succinate + ATP + CoA = succinyl-CoA + ADP + phosphate [RHEA:17661]
  GTP + succinate + CoA = succinyl-CoA + GDP + phosphate [RHEA:22120]
Step 1 of 1: succinate--CoA ligase (ADP-forming) (EC 6.2.1.5); succinate--CoA ligase (GDP-forming) (EC 6.2.1.4); malate--CoA ligase (EC 6.2.1.9). Genes: sucC (GTW51_16705, A0A6L9MKI0)
  succinate + ATP + CoA = succinyl-CoA + ADP + phosphate [RHEA:17661]
  GTP + succinate + CoA = succinyl-CoA + GDP + phosphate [RHEA:22120]
  (S)-malate + ATP + CoA = (S)-malyl-CoA + ADP + phosphate [RHEA:26193]

Sub-pathway: fumarate from succinate (eukaryal route)
Step 1 of 1: succinate dehydrogenase (EC 1.3.5.1). Genes: GTW51_12540 (A0A6L9MIA0), sdhB (GTW51_12530, A0A6L9MIB2), sdhB (GTW51_23080, A0A6L9MP96)
  a quinone + succinate = fumarate + a quinol [RHEA:40523]

Sub-pathway: (S)-malate from fumarate
Step 1 of 1: fumarate hydratase (EC 4.2.1.2). Genes: fumC (GTW51_05165, A0A6L9ME36)
  (S)-malate = fumarate + H2O [RHEA:12460]

Not placed at a step:
Other members. Genes: sdhD (GTW51_12545, A0A6L9MIR1), sdhD (GTW51_23090, A0A6L9MNK9)
